A KEGG organism pathway
Organism: Pseudomonas wayambapalatensis (Prokaryotes > Bacteria > other Gammaproteobacteria > Pseudomonas)
The steps and any description are KEGG's general ones. This genome's genes are matched to them by orthology.

Reaction sequence 1 (genes listed for only part of it):
1. Malonyl-[acyl-carrier protein] => Malonyl-[acp] methyl ester. Reaction R09543. No gene is listed for this step.
2. Malonyl-[acp] methyl ester => 3-Ketoglutaryl-[acp] methyl ester. Malonyl-[acp] methyl ester + Malonyl-[acyl-carrier protein] <=> 3-Ketoglutaryl-[acp] methyl ester + CO2 + Acyl-carrier protein (R10115, EC 2.3.1.179, 2.3.1.41). Catalysed by 3-oxoacyl-[acyl-carrier-protein] synthase I: fabB (HU734_009405); 3-oxoacyl-[acyl-carrier-protein] synthase II: fabF (HU734_018205).
3. 3-Ketoglutaryl-[acp] methyl ester => 3-Hydroxyglutaryl-[acp] methyl ester. 3-Ketoglutaryl-[acp] methyl ester + NADPH + H+ <=> 3-Hydroxyglutaryl-[acp] methyl ester + NADP+ (R10116, EC 1.1.1.100). Catalysed by 3-oxoacyl-[acyl-carrier protein] reductase: HU734_004115, HU734_008065, fabG (HU734_018215), HU734_018990.
4. 3-Hydroxyglutaryl-[acp] methyl ester => Enoylglutaryl-[acp] methyl ester. 3-Hydroxyglutaryl-[acp] methyl ester <=> Enoylglutaryl-[acp] methyl ester + H2O (R10117, EC 4.2.1.59). Catalysed by 3-hydroxyacyl-[acyl-carrier-protein] dehydratase: fabZ (HU734_006465).
5. Enoylglutaryl-[acp] methyl ester => Glutaryl-[acp] methyl ester. Reaction R10118. No gene is listed for this step.
6. Glutaryl-[acp] methyl ester => 3-Ketopimeloyl-[acp] methyl ester. Glutaryl-[acp] methyl ester + Malonyl-[acyl-carrier protein] <=> 3-Ketopimeloyl-[acp] methyl ester + CO2 + Acyl-carrier protein (R10119, EC 2.3.1.179, 2.3.1.41). Catalysed by 3-oxoacyl-[acyl-carrier-protein] synthase I: fabB; 3-oxoacyl-[acyl-carrier-protein] synthase II: fabF.
7. 3-Ketopimeloyl-[acp] methyl ester => 3-Hydroxypimeloyl-[acp] methyl ester. 3-Ketopimeloyl-[acp] methyl ester + NADPH + H+ <=> 3-Hydroxypimeloyl-[acp] methyl ester + NADP+ (R10120, EC 1.1.1.100). Catalysed by 3-oxoacyl-[acyl-carrier protein] reductase: HU734_004115, HU734_008065, fabG, HU734_018990.
8. 3-Hydroxypimeloyl-[acp] methyl ester => Enoylpimeloyl-[acp] methyl ester. 3-Hydroxypimeloyl-[acp] methyl ester <=> Enoylpimeloyl-[acp] methyl ester + H2O (R10121, EC 4.2.1.59). Catalysed by 3-hydroxyacyl-[acyl-carrier-protein] dehydratase: fabZ.
9. Enoylpimeloyl-[acp] methyl ester => Pimeloyl-[acyl-carrier protein] methyl ester. Reaction R10122. No gene is listed for this step.
10. Pimeloyl-[acyl-carrier protein] methyl ester => Pimeloyl-[acyl-carrier protein]. Reaction R09725. No gene is listed for this step.

Further reactions:
* 8-Amino-7-oxononanoate => 7,8-Diaminononanoate. S-Adenosyl-L-methionine + 8-Amino-7-oxononanoate <=> S-Adenosyl-4-methylthio-2-oxobutanoate + 7,8-Diaminononanoate (R03231, EC 2.6.1.62). Catalysed by adenosylmethionine---8-amino-7-oxononanoate aminotransferase: HU734_003020.

The pathway described above: Biotin metabolism - Pseudomonas wayambapalatensis
KEGG pathway pwy00780
Class: Metabolism > Metabolism of cofactors and vitamins

Biotin (vitamin H or vitamin B7) is the essential cofactor of biotin-dependent carboxylases, such as pyruvate carboxylase and acetyl-CoA carboxylase. Mammals cannot synthesize biotin, while in bacteria, fungi, and plants it is synthesized from pimelate thioester through different pathways. In E. coli and many organisms, pimelate thioester is derived from malonyl-ACP. The pathway starts with the methylation to malonyl-ACP methyl ester, followed by the fatty acid chain elongation cycle to form pimeloyl-ACP methyl ester, which is then demethylated to form pimeloyl-ACP. Pimeloyl-ACP is converted to biotin through the final four steps in the biotin bicyclic ring assembly, which are conserved among biotin-producing organisms. In B. subtilis, biotin is derived from pimeloyl-ACP formed by oxidative cleavage of long-chain acyl-ACPs. Some bacteria synthesize biotin from pimeloyl-CoA derived from pimelate. Biotin is covalently attached to biotin-dependent carboxylase by biotin protein ligase, also known as holocarboxylase synthase in mammals, to form an active holocarboxylase. After degradation of the biotinylated carboxylase into biocytin, it is further degraded by biotinidase to release free biotin, which is recycled in holocarboxylase synthesis. Biotin is catabolized by beta-oxidation of the valeric acid side chain or oxidation of sulfur in the heterocyclic ring.
